# C5-Branched dibasic acid metabolism - Legionella geestiana
KEGG pathway lgt00660
Organism: Legionella geestiana (Prokaryotes > Bacteria > other Gammaproteobacteria > Legionella)
Derived from the reference map by orthology, which does not show that the pathway is active here.
Class: Metabolism > Carbohydrate metabolism

Reactions
  Pyruvate => Parapyruvate. Parapyruvate <=> 2 Pyruvate (R00008, EC 4.1.3.17). Catalysed by 4-hydroxy-4-methyl-2-oxoglutarate aldolase: E4T54_09495.
  Itaconate <=> Itaconyl-CoA. ATP + Itaconate + CoA <=> ADP + Orthophosphate + Itaconyl-CoA (R02404, EC 6.2.1.5). Catalysed by succinyl-CoA synthetase alpha subunit: sucD (E4T54_05045); succinyl-CoA synthetase beta subunit: sucC (E4T54_05050).
